Arrhythmogenic right ventricular cardiomyopathy - Delphinus delphis (saddleback dolphin)
KEGG pathway ddp05412
Organism: Delphinus delphis (saddleback dolphin) (Eukaryotes > Animals > Mammals > Artiodactyla)
The steps and any description are KEGG's general ones. This genome's genes are matched to them by orthology.
Class: Human Diseases > Cardiovascular disease

Interactions and regulation (reference wiring, genes placed by orthology):
Key: -> activation, -| inhibition, => induced expression, =| repressed expression, --- binding, -+- dissociation, ..> indirect effect, -/- lost interaction, ... state change.
LAMA1/LAMA2 --- DAG1
DAG1 --- DAG1
SSPN --- the complex of SGCD + SGCG/SGCZ + SGCB + SGCA/SGCE
the complex of SGCD + SGCG/SGCZ + SGCB + SGCA/SGCE --- DAG1
DMD --- DAG1
CAV3 --- NOS1
NOS1 --- the complex of SNTA1/SNTB1/SNTB2 + DTNA + DMD
Calcium cation -> RYR2
CDH2 --- CDH2
CTNNB1 -> TCF7/TCF7L2/LEF1
JUP -> TCF7/TCF7L2/LEF1
132436208 [DSC2] -/- 132436208 [DSC2]
DSG2 -/- DSG2
132436208 [DSC2] -/- DSG2
GJA1 --- GJA1
DSG2 -/- 132436208 [DSC2]

Genes:
CTNNB1 (132432205): catenin beta 1 [K02105]
TCF7 (132423285): transcription factor 7 [K02620]
TCF7L2 (132439596): transcription factor 7-like 2 [K04491]
LEF1 (132425554): lymphoid enhancer-binding factor 1 [K04492]
CACNA1C (132433397): voltage-dependent calcium channel L type alpha-1C [K04850]
CACNA1D (132432384): voltage-dependent calcium channel L type alpha-1D [K04851]
CACNA1F (132418063): voltage-dependent calcium channel L type alpha-1F [K04853]
CACNA1S (132425031): voltage-dependent calcium channel L type alpha-1S [K04857]
CACNA2D1 (132430961): voltage-dependent calcium channel alpha-2/delta-1 [K04858]
CACNA2D2 (132431688): voltage-dependent calcium channel alpha-2/delta-2 [K04859]
CACNA2D3 (132432390): voltage-dependent calcium channel alpha-2/delta-3 [K04860]
CACNA2D4 (132434220): voltage-dependent calcium channel alpha-2/delta-4 [K04861]
CACNB1 (132414619): voltage-dependent calcium channel beta-1 [K04862]
CACNG1 (132414776): voltage-dependent calcium channel gamma-1 [K04866]
CACNG3 (132438805): voltage-dependent calcium channel gamma-3 [K04868]
CACNG4 (132415145): voltage-dependent calcium channel gamma-4 [K04869]
CACNG5 (132415235): voltage-dependent calcium channel gamma-5 [K04870]
CACNG6 (132416024): voltage-dependent calcium channel gamma-6 [K04871]
CACNG7 (132415768): voltage-dependent calcium channel gamma-7 [K04872]
CACNG8 (132415757): voltage-dependent calcium channel gamma-8 [K04873]
RYR2 (132440025): ryanodine receptor 2 [K04962]
LAMA1 (132435733): laminin, alpha 1/2 [K05637]
LAMA2 (132436931): laminin, alpha 1/2 [K05637]
CTNNA1 (132423248): catenin alpha [K05691]
CTNNA2 (132435288): catenin alpha [K05691]
CTNNA3 (132439993): catenin alpha [K05691]
ACTG1 (132414321): (RefSeq) actin, cytoplasmic 2 [K05692]
ACTB (132438365): (RefSeq) actin, cytoplasmic 1 [K05692]
132439203: actin, cytoplasmic 1-like [K05692]
ITGB1 (132421058): integrin beta 1 [K05719]
SLC8A2 (132416779): solute carrier family 8 (sodium/calcium exchanger) [K05849]
SLC8A3 (132420162): solute carrier family 8 (sodium/calcium exchanger) [K05849]
SLC8A1 (132434958): solute carrier family 8 (sodium/calcium exchanger) [K05849]
ATP2A3 (132415208): (RefSeq) sarcoplasmic/endoplasmic reticulum calcium ATPase 3 [K05853; EC 7.2.2.10]
ATP2A2 (132435870): (RefSeq) sarcoplasmic/endoplasmic reticulum calcium ATPase 2 isoform X1 [K05853; EC 7.2.2.10]
ATP2A1 (132438105): (RefSeq) sarcoplasmic/endoplasmic reticulum calcium ATPase 1 [K05853; EC 7.2.2.10]
DAG1 (132432295): dystroglycan 1 [K06265]
ITGA2B (132414954): integrin alpha 2B [K06476]
ITGA1 (132423589): integrin alpha 1 [K06480]
ITGA2 (132423588): integrin alpha 2 [K06481]
ITGA3 (132414851): integrin alpha 3 [K06482]
ITGA4 (132428516): integrin alpha 4 [K06483]
ITGA5 (132433746): integrin alpha 5 [K06484]
ITGA6 (132428555): integrin alpha 6 [K06485]
ITGAV (132428504): integrin alpha V [K06487]
ITGB3 (132415347): integrin beta 3 [K06493]
ITGB4 (132414981): integrin beta 4 [K06525]
ITGA7 (132433748): integrin alpha 7 [K06583]
ITGA8 (132421110): integrin alpha 8 [K06584]
ITGA9 (132432152): integrin alpha 9 [K06585]
ITGA10 (132436120): integrin alpha 10 [K06586]
ITGA11 (132418831): integrin alpha 11 [K06587]
ITGB6 (132428610): integrin beta 6 [K06589]
ITGB7 (132433715): integrin beta 7 [K06590]
ITGB8 (132430994): integrin beta 8 [K06591]
CDH2 (132436204): (RefSeq) cadherin-2 isoform X1 [K06736]
GJA1 (132436949): gap junction alpha-1 protein [K07372]
DSG2 (132436210): desmoglein 2 [K07597]
132436208: desmocollin 2 [K07601]
DES (132428347): desmin [K07610]
JUP (132415295): junction plakoglobin [K10056]
DMD (132418013): dystrophin [K10366]
DSP (132432845): desmoplakin [K10381]
SGCD (132423106): delta-sarcoglycan [K12563]
SGCG (132413871): gamma-sarcoglycan [K12564]
SGCA (132414143): alpha-sarcoglycan [K12565]
SGCB (132425980): beta-sarcoglycan [K12566]
EMD (132418800): emerin [K12569]
LMNA (132437976): lamin A/C [K12641]
PKP2 (132433592): plakophilin 2 [K12642]
CAV3 (132432479): caveolin 3 [K12959]
NOS1 (132436395): (RefSeq) nitric oxide synthase 1 [K13240; EC 1.14.13.39]
ACTN3 (132429286): actinin alpha 2/3 [K21073]
ACTN2 (132440029): actinin alpha 2/3 [K21073]
SSPN (132433559): sarcospan [K22194]
SNTA1 (132437718): alpha-syntrophin [K24063]
SNTB1 (132413239): beta-syntrophin [K24064]
SNTB2 (132416731): beta-syntrophin [K24064]
DTNA (132436225): dystrobrevin alpha [K26998]
SGCE (132430647): epsilon-sarcoglycan [K27061]
SGCZ (132417648): zeta-sarcoglycan [K27062]
